AGORA2 Massilibacterium senegalense DSM 100455: Citric acid cycle
Organism: Massilibacterium senegalense DSM 100455
19 reactions and 16 genes.
Reactions are grouped by the subsystem they have in other AGORA2 strains.

- Citrate <-> cis-Aconitate + Water in the cytoplasm. aconitase (half-reaction A, Citrate hydro-lyase) (EC 4.2.1.3), encoded by BN1372_RS06595.
- cis-Aconitate + Water <-> Isocitrate in the cytoplasm. aconitase (half-reaction B, Isocitrate hydro-lyase) (EC 4.2.1.3), encoded by BN1372_RS06595.
- Isocitrate -> glyoxylate + Succinate in the cytoplasm. Isocitrate lyase (EC 4.1.3.1), encoded by BN1372_RS03885.
- Flavin adenine dinucleotide oxidized + Succinate <-> Flavin adenine dinucleotide reduced + Fumarate in the cytoplasm. succinate dehydrogenase (EC 1.3.5.2), encoded by BN1372_RS09955.
- Fumarate + Menaquinol 8 -> Menaquinone 8 + Succinate in the cytoplasm. fumarate reductase (EC 1.3.99.1), encoded by BN1372_RS09955.
- L-malate + Menaquinone 8 -> Menaquinol 8 + Oxaloacetate in the cytoplasm. Malate dehydrogenase (menaquinone 8 as acceptor) (EC 1.1.5.4), encoded by BN1372_RS13650.
- L-malate + Nicotinamide adenine dinucleotide <-> proton + Nicotinamide adenine dinucleotide - reduced + Oxaloacetate in the cytoplasm. Malate Dehydrogenase (EC 1.1.1.299, 1.1.1.37), encoded by BN1372_RS10185.
- Citrate + Coenzyme A + proton <-> Acetyl-CoA + Water + Oxaloacetate in the cytoplasm. Oxaloacetate synthase, reversible (EC 2.3.3.1, 2.3.3.3, 4.1.3.7), encoded by BN1372_RS10195.
- ATP + Oxaloacetate -> ADP + Carbon dioxide + Phosphoenolpyruvate in the cytoplasm. phosphoenolpyruvate carboxykinase (EC 4.1.1.49), encoded by BN1372_RS10735.
- Ubiquinone-8 + Succinate -> Fumarate + Ubiquinol-8 in the cytoplasm. succinate dehydrogenase (irreversible) (EC 1.3.5.2), encoded by BN1372_RS09955 or BN1372_RS09945 or BN1372_RS09950.
- 2-Demethylmenaquinol 8 + Fumarate -> 2-Demethylmenaquinone 8 + Succinate in the cytoplasm. fumarate reductase (EC 1.3.99.1), encoded by BN1372_RS09955.
- ATP + Coenzyme A + Succinate <-> ADP + hydrogenphosphate + Succinyl-CoA in the cytoplasm. succinyl-CoA synthetase (ADP-forming) (EC 6.2.1.5), encoded by BN1372_RS05470 and BN1372_RS05465.
- Carbon dioxide + Reduced ferredoxin + Succinyl-CoA <-> 2-Oxoglutarate + Coenzyme A + Oxidized ferredoxin + proton in the cytoplasm. 2-oxoglutarate synthase (rev) (EC 1.2.7.3), encoded by BN1372_RS05960 or BN1372_RS05965 or BN1372_RS05960.
- Fumarate + Ubiquinol-8 -> Ubiquinone-8 + Succinate in the cytoplasm. fumarate reductase (EC 1.3.99.1), no gene assigned.
- Fumarate + Water <-> L-malate in the cytoplasm. Fumarase (EC 4.2.1.2), encoded by BN1372_RS01150 or BN1372_RS02405.
- Flavin adenine dinucleotide oxidized + L-malate -> Flavin adenine dinucleotide reduced + Oxaloacetate in the cytoplasm. (S)-Malate:FAD oxidoreductase, irreversible, encoded by BN1372_RS13650.
- L-malate + Ubiquinone-8 -> Oxaloacetate + Ubiquinol-8 in the cytoplasm. Malate dehydrogenase (ubiquinone 8 as acceptor) (EC 1.1.5.4), encoded by BN1372_RS13650.
- ATP + Bicarbonate + Pyruvate -> ADP + proton + Oxaloacetate + hydrogenphosphate in the cytoplasm. pyruvate carboxylase (EC 6.4.1.1), encoded by BN1372_RS09225.
- Flavin adenine dinucleotide reduced + Ubiquinone-8 <-> Flavin adenine dinucleotide oxidized + Ubiquinol-8 in the cytoplasm. succinate dehyrdogenase (EC 1.3.99.1), encoded by BN1372_RS09955.

Genes: BN1372_RS06595, BN1372_RS09955, BN1372_RS01150, BN1372_RS02405, BN1372_RS03885, BN1372_RS13650, BN1372_RS10185, BN1372_RS10195, BN1372_RS05960, BN1372_RS05965, BN1372_RS09225, BN1372_RS10735, BN1372_RS09945, BN1372_RS09950, BN1372_RS05470, BN1372_RS05465